A KEGG organism pathway
Organism: Pontivivens nitratireducens (Prokaryotes > Bacteria > Alphaproteobacteria > Pontivivens)
Genes are placed on KEGG's reference pathway by orthology. The organism may not use every step.

Reaction sequence 1
1. D-Fructose 6-phosphate <=> D-Mannose 6-phosphate. D-Mannose 6-phosphate <=> D-Fructose 6-phosphate (R00772, EC 5.3.1.8). Catalysed by mannose-1-phosphate guanylyltransferase / mannose-6-phosphate isomerase: G8E03_16020.
2. D-Mannose 6-phosphate <=> D-Mannose 1-phosphate (R01818, EC 5.4.2.8). Catalysed by phosphomannomutase: G8E03_15790.
3. D-Mannose 1-phosphate => GDP-mannose. GTP + D-Mannose 1-phosphate <=> Diphosphate + GDP-mannose (R00885, EC 2.7.7.13). Catalysed by mannose-1-phosphate guanylyltransferase / mannose-6-phosphate isomerase: G8E03_16020.

Further reactions
D-Fructose => D-Fructose 6-phosphate. ATP + D-Fructose <=> ADP + D-Fructose 6-phosphate (R00760, EC 2.7.1.4). Catalysed by fructokinase: G8E03_00035, G8E03_10660.
D-Fructose 6-phosphate => D-Fructose 1,6-bisphosphate. ATP + D-Fructose 6-phosphate <=> ADP + D-Fructose 1,6-bisphosphate (R00756, EC 2.7.1.11). Catalysed by 6-phosphofructokinase 2: G8E03_12360.
D-Fructose 1,6-bisphosphate => D-Fructose 6-phosphate. D-Fructose 1,6-bisphosphate + H2O <=> D-Fructose 6-phosphate + Orthophosphate (R00762, EC 3.1.3.11). Catalysed by fructose-1,6-bisphosphatase II / sedoheptulose-1,7-bisphosphatase: glpX (G8E03_14670).
D-Fructose 1,6-bisphosphate <=> D-Glyceraldehyde 3-phosphate. D-Fructose 1,6-bisphosphate <=> Glycerone phosphate + D-Glyceraldehyde 3-phosphate (R01068, EC 4.1.2.13). Catalysed by fructose-bisphosphate aldolase, class I: G8E03_11440.
D-Glyceraldehyde 3-phosphate <=> Glycerone phosphate (R01015, EC 5.3.1.1). Catalysed by triosephosphate isomerase (TIM): G8E03_08185.
D-Fructose 1-phosphate <=> Glycerone phosphate + D-Glyceraldehyde (R02568, EC 4.1.2.13). Catalysed by fructose-bisphosphate aldolase, class I: G8E03_11440.
D-Mannose => D-Mannose 6-phosphate. Protein N(pi)-phospho-L-histidine + D-Mannose <=> Protein histidine + D-Mannose 6-phosphate (R02630, EC 2.7.1.191). Catalysed by mannose PTS system EIIA component: G8E03_13615.
D-Sorbitol <=> D-Fructose. D-Sorbitol + NAD+ <=> D-Fructose + NADH + H+ (R00875, EC 1.1.1.-). Catalysed by galactitol 2-dehydrogenase / sorbitol dehydrogenase: G8E03_06950.
alpha-D-Glucose <=> D-Fructose (R00878, EC 5.3.1.5). Catalysed by xylose isomerase: xylA (G8E03_07405).
Mannitol <=> D-Fructose. Mannitol + NAD+ <=> D-Fructose + NADH + H+ (R00868, EC 1.1.1.67). Catalysed by mannitol 2-dehydrogenase: G8E03_08860.

This pathway is Fructose and mannose metabolism - Pontivivens nitratireducens.
KEGG pathway mon00051
Class: Metabolism > Carbohydrate metabolism

Modules complete in this genome
GDP-Man biosynthesis, Fru-6P => GDP-Man (M01000)
